# Fatty acid degradation - Brevibacillus brevis
KEGG pathway bbe00071
Organism: Brevibacillus brevis (Prokaryotes > Bacteria > Bacilli > Brevibacillus)
Projected from a reference pathway through KEGG orthologs, so not all of it need apply to this organism.
Class: Metabolism > Lipid metabolism

[beta-Oxidation (module M00087, partly present)]
Step 1: Palmitoyl-CoA => trans-Hexadec-2-enoyl-CoA. Reaction R01279. No gene is listed for this step.
Step 2: trans-Hexadec-2-enoyl-CoA <=> (S)-3-Hydroxyhexadecanoyl-CoA. (S)-3-Hydroxyhexadecanoyl-CoA <=> trans-Hexadec-2-enoyl-CoA + H2O (R04738, EC 4.2.1.17). Catalysed by enoyl-CoA hydratase: paaF (BBR47_50020); enoyl-CoA hydratase: fadB (BBR47_16690).
Step 3: (S)-3-Hydroxyhexadecanoyl-CoA <=> 3-Oxopalmitoyl-CoA. (S)-3-Hydroxyhexadecanoyl-CoA + NAD+ <=> 3-Oxopalmitoyl-CoA + NADH + H+ (R04737, EC 1.1.1.35). Catalysed by 3-hydroxyacyl-CoA dehydrogenase: fadN (BBR47_48990).
Step 4: 3-Oxopalmitoyl-CoA <=> Tetradecanoyl-CoA + Acetyl-CoA. Tetradecanoyl-CoA + Acetyl-CoA <=> CoA + 3-Oxopalmitoyl-CoA (R03991, EC 2.3.1.16). Catalysed by acetyl-CoA acyltransferase: fadA (BBR47_48980).
Step 5: Tetradecanoyl-CoA => trans-Tetradec-2-enoyl-CoA. Reaction R03990. No gene is listed for this step.
Step 6: trans-Tetradec-2-enoyl-CoA <=> (S)-3-Hydroxytetradecanoyl-CoA. (S)-3-Hydroxytetradecanoyl-CoA <=> trans-Tetradec-2-enoyl-CoA + H2O (R04740, EC 4.2.1.17). Catalysed by enoyl-CoA hydratase: paaF; enoyl-CoA hydratase: fadB.
Step 7: (S)-3-Hydroxytetradecanoyl-CoA <=> 3-Oxotetradecanoyl-CoA. (S)-3-Hydroxytetradecanoyl-CoA + NAD+ <=> 3-Oxotetradecanoyl-CoA + NADH (R04739, EC 1.1.1.35). Catalysed by 3-hydroxyacyl-CoA dehydrogenase: fadN.
Step 8: 3-Oxotetradecanoyl-CoA <=> Lauroyl-CoA + Acetyl-CoA. Lauroyl-CoA + Acetyl-CoA <=> CoA + 3-Oxotetradecanoyl-CoA (R03858, EC 2.3.1.16). Catalysed by acetyl-CoA acyltransferase: fadA.
Step 9: Lauroyl-CoA => 2-trans-Dodecenoyl-CoA. Reaction R03857. No gene is listed for this step.
Step 10: 2-trans-Dodecenoyl-CoA <=> (S)-3-Hydroxydodecanoyl-CoA. (S)-3-Hydroxydodecanoyl-CoA <=> 2-trans-Dodecenoyl-CoA + H2O (R04170, EC 4.2.1.17). Catalysed by enoyl-CoA hydratase: paaF; enoyl-CoA hydratase: fadB.
Step 11: (S)-3-Hydroxydodecanoyl-CoA <=> 3-Oxododecanoyl-CoA. (S)-3-Hydroxydodecanoyl-CoA + NAD+ <=> 3-Oxododecanoyl-CoA + NADH + H+ (R04741, EC 1.1.1.35). Catalysed by 3-hydroxyacyl-CoA dehydrogenase: fadN.
Step 12: 3-Oxododecanoyl-CoA <=> Decanoyl-CoA + Acetyl-CoA. Decanoyl-CoA + Acetyl-CoA <=> CoA + 3-Oxododecanoyl-CoA (R04742, EC 2.3.1.16). Catalysed by acetyl-CoA acyltransferase: fadA.
Step 13: Decanoyl-CoA => trans-Dec-2-enoyl-CoA. Reaction R04754. No gene is listed for this step.
Step 14: trans-Dec-2-enoyl-CoA <=> (S)-Hydroxydecanoyl-CoA. (S)-Hydroxydecanoyl-CoA <=> trans-Dec-2-enoyl-CoA + H2O (R04744, EC 4.2.1.17). Catalysed by enoyl-CoA hydratase: paaF; enoyl-CoA hydratase: fadB.
Step 15: (S)-Hydroxydecanoyl-CoA <=> 3-Oxodecanoyl-CoA. (S)-Hydroxydecanoyl-CoA + NAD+ <=> 3-Oxodecanoyl-CoA + NADH + H+ (R04743, EC 1.1.1.35). Catalysed by 3-hydroxyacyl-CoA dehydrogenase: fadN.
Step 16: 3-Oxodecanoyl-CoA <=> Octanoyl-CoA + Acetyl-CoA. Octanoyl-CoA + Acetyl-CoA <=> CoA + 3-Oxodecanoyl-CoA (R03778, EC 2.3.1.16). Catalysed by acetyl-CoA acyltransferase: fadA.
Step 17: Octanoyl-CoA => trans-Oct-2-enoyl-CoA. Reaction R03777. No gene is listed for this step.
Step 18: trans-Oct-2-enoyl-CoA <=> (S)-3-Hydroxyoctanoyl-CoA. (S)-3-Hydroxyoctanoyl-CoA <=> trans-Oct-2-enoyl-CoA + H2O (R04746, EC 4.2.1.17). Catalysed by enoyl-CoA hydratase: paaF; enoyl-CoA hydratase: fadB.
Step 19: (S)-3-Hydroxyoctanoyl-CoA <=> 3-Oxooctanoyl-CoA. (S)-3-Hydroxyoctanoyl-CoA + NAD+ <=> 3-Oxooctanoyl-CoA + NADH + H+ (R04745, EC 1.1.1.35). Catalysed by 3-hydroxyacyl-CoA dehydrogenase: fadN.
Step 20: 3-Oxooctanoyl-CoA <=> Hexanoyl-CoA + Acetyl-CoA. Hexanoyl-CoA + Acetyl-CoA <=> CoA + 3-Oxooctanoyl-CoA (R04747, EC 2.3.1.16). Catalysed by acetyl-CoA acyltransferase: fadA.
Step 21: Hexanoyl-CoA => trans-Hex-2-enoyl-CoA. Hexanoyl-CoA + FAD <=> trans-Hex-2-enoyl-CoA + FADH2 (R04751, EC 1.3.8.1). Catalysed by butyryl-CoA dehydrogenase: acdA (BBR47_54960).
Step 22: trans-Hex-2-enoyl-CoA <=> (S)-Hydroxyhexanoyl-CoA. (S)-Hydroxyhexanoyl-CoA <=> trans-Hex-2-enoyl-CoA + H2O (R04749, EC 4.2.1.17). Catalysed by enoyl-CoA hydratase: paaF.
Step 23: (S)-Hydroxyhexanoyl-CoA <=> 3-Oxohexanoyl-CoA. (S)-Hydroxyhexanoyl-CoA + NAD+ <=> 3-Oxohexanoyl-CoA + NADH + H+ (R04748, EC 1.1.1.35). Catalysed by 3-hydroxyacyl-CoA dehydrogenase: fadN.
Step 24: 3-Oxohexanoyl-CoA <=> Butanoyl-CoA + Acetyl-CoA. Acetyl-CoA + Butanoyl-CoA <=> CoA + 3-Oxohexanoyl-CoA (R01177, EC 2.3.1.16, 2.3.1.9). Catalysed by acetyl-CoA C-acetyltransferase: BBR47_16650, BBR47_21950, BBR47_49980, BBR47_54580, mmgA (BBR47_54990); acetyl-CoA acyltransferase: fadA.
Step 25: Butanoyl-CoA => Crotonoyl-CoA. Butanoyl-CoA + FAD <=> FADH2 + Crotonoyl-CoA (R01175, EC 1.3.8.1). Catalysed by butyryl-CoA dehydrogenase: acdA.
Step 26: Crotonoyl-CoA <=> (S)-3-Hydroxybutanoyl-CoA. (S)-3-Hydroxybutanoyl-CoA <=> Crotonoyl-CoA + H2O (R03026, EC 4.2.1.17). Catalysed by enoyl-CoA hydratase: paaF; enoyl-CoA hydratase: fadB.
Step 27: (S)-3-Hydroxybutanoyl-CoA <=> Acetoacetyl-CoA. (S)-3-Hydroxybutanoyl-CoA + NAD+ <=> Acetoacetyl-CoA + NADH + H+ (R01975, EC 1.1.1.35). Catalysed by 3-hydroxyacyl-CoA dehydrogenase: fadN.
Step 28: Acetoacetyl-CoA <=> Acetyl-CoA. 2 Acetyl-CoA <=> CoA + Acetoacetyl-CoA (R00238, EC 2.3.1.16, 2.3.1.9). Catalysed by acetyl-CoA C-acetyltransferase: BBR47_16650, BBR47_21950, BBR47_49980, BBR47_54580, mmgA; acetyl-CoA acyltransferase: fadA.

[Further reactions]
  Hexadecanoic acid <=> Palmitoyl-CoA. ATP + Hexadecanoic acid + CoA <=> AMP + Palmitoyl-CoA + Diphosphate (R01280, EC 6.2.1.3). Catalysed by long-chain-fatty-acid---CoA ligase: lcfA (BBR47_16670), lcfB (BBR47_31270).
  Acyl-carrier protein + Long-chain fatty acid <=> Long-chain acyl-[acyl-carrier protein]. ATP + Long-chain fatty acid + Acyl-carrier protein <=> AMP + Diphosphate + Long-chain acyl-[acyl-carrier protein] (R01406, EC 6.2.1.20). Catalysed by acyl-[acyl-carrier-protein]-phospholipid O-acyltransferase / long-chain-fatty-acid--[acyl-carrier-protein] ligase: aas (BBR47_56710).
  Primary alcohol <=> Aldehyde. Primary alcohol + NAD+ <=> Aldehyde + NADH + H+ (R00623, EC 1.1.1.1). Catalysed by S-(hydroxymethyl)glutathione dehydrogenase / alcohol dehydrogenase: adhB (BBR47_08010); alcohol dehydrogenase, propanol-preferring: BBR47_46510.

[Modules complete in this genome]
  beta-Oxidation, acyl-CoA synthesis (M00086)
